Carbohydrate-active enzymes of one genome, by CAZy family (locus or protein name [GenBank protein]).
Glycoside Hydrolases (GH) in 6 proteins; GlycosylTransferases (GT) in 29 proteins; Carbohydrate Esterases (CE) in 5 proteins; Carbohydrate-Binding Modules (CBM) in 3 proteins

GH23 (1): LC565_02990 [WYE36879.1]
GH73 (1): LC565_09555 [WYE36051.1]
GH77 (1): LC565_05335 (MalQ) [WYE37329.1]
GH191 (1): LC565_07800 [WYE35716.1]
GT1 (1): LC565_09350 [WYE36011.1]
GT2 (6): LC565_09340 [WYE36009.1]; LC565_09870 [WYE36112.1]; LC565_07295 [WYE35618.1]; LC565_04165 [WYE37102.1]; LC565_07200 [WYE35600.1]; LC565_03485 [WYE36973.1]
GT4 (3): LC565_09865 [WYE36111.1]; LC565_07815 (PelF) [WYE35719.1]; LC565_07210 [WYE35602.1]
GT4+CE4 (1): LC565_07765 [WYE35710.1]
GT5 (1): LC565_05360 [WYE37334.1]
GT9 (5): LC565_03490 [WYE36974.1]; LC565_07230 [WYE35606.1]; LC565_03495 [WYE36975.1]; LC565_03505 [WYE36977.1]; LC565_06050 [WYE35376.1]
GT19 (1): LC565_03695 (LpxB) [WYE37012.1]
GT28 (1): LC565_01815 (MurG) [WYE36655.1]
GT30 (1): LC565_09665 (TrmB) [WYE36073.1]
GT32 (1): LC565_07190 [WYE35598.1]
GT35 (1): LC565_05340 [WYE37330.1]
GT51 (2): LC565_03400 [WYE36956.1]; LC565_03630 (PbpC) [WYE36999.1]
GT104 (1): LC565_06775 (EarP) [WYE35517.1]
GT119 (2): LC565_06230 (RodA) [WYE35412.1]; LC565_10785 [WYE36273.1]
GT121 (1): LC565_07175 [WYE35595.1]
GT122 (1): LC565_09860 [WYE36110.1]
CE4 (2): LC565_07195 [WYE35599.1]; LC565_07205 [WYE35601.1]
CE9 (1): LC565_03755 (NagA) [WYE37024.1]
CE11 (1): LC565_03675 (LpxC) [WYE37008.1]
CBM48+GH13 (2): LC565_03930 [WYE37059.1]; LC565_05345 (GlgB) [WYE37331.1]
CBM50+CBM50 (1): LC565_03195 [WYE36916.1]

Together, these records describe Fusobacterium animalis SB062.